Organism: Oryza sativa ssp. japonica
Source: MapMan bin assignment (PLAZA 5.0)

Biosynthesis (7):
LOC4349640, LOC4332727, LOC4336707, LOC4347671, LOC4344307, LOC4325464, Os09g0531800

Modification and degradation (39):
LOC107275991, LOC107276717, LOC107276962, LOC4324842, LOC4325861, LOC4326549, LOC4326603, LOC4327282, LOC4327285, LOC4327711, LOC4329045, LOC4330938, LOC4332569, LOC4332625, LOC4333049, LOC4335918, LOC4336041, LOC4336609, LOC4337170, LOC4338538, LOC4339356, LOC4340380, LOC4343861, LOC4344142, LOC4344268,
LOC4344369, LOC4344960, LOC4345722, LOC4345723, LOC4347136, LOC4347918, LOC4348589, LOC4349982, LOC4351057, LOC4351129, LOC4351130, LOC4352536, LOC9268011, Os01g0234499

MapMan bin: Cell wall organisation > pectin > homogalacturonan
Identifier: 21.3.1
Parent bin: Cell wall organisation > pectin
Child terms with annotated genes: Cell wall organisation > pectin > homogalacturonan > biosynthesis (7); Cell wall organisation > pectin > homogalacturonan > modification and degradation (39)
